# Cell cycle organisation > organelle division > mitochondrion and peroxisome division > PEX11-repression factor (FHA3)

Organism: Anthoceros agrestis
Source: MapMan bin assignment (PLAZA 5.0)

Genes assigned to this bin (1):
- AagrBONN_evm.TU.Sc2ySwM_368.3218

Identifier: 13.6.2.6
Parent bin: Cell cycle organisation > organelle division > mitochondrion and peroxisome division
